Organism: Coffea canephora
Source: MapMan bin assignment (PLAZA 5.0)

Genes assigned to this bin (1):
- Cc07_g19550

MapMan bin: Amino acid metabolism > biosynthesis > glutamate family > glutamate-derived amino acids > ornithine > N-acetylglutamate-5-phosphate reductase
Identifier: 4.1.1.1.1.3
Parent bin: Amino acid metabolism > biosynthesis > glutamate family > glutamate-derived amino acids > ornithine
